Coenzyme A biosynthesis in Salibacterium salarium

Class: Cofactor biosynthesis. Proteins placed by automatic annotation (unreviewed entries).

Sub-pathway: CoA from (R)-pantothenate
Step 1 of 5: pantothenate kinase (EC 2.7.1.33). Genes: coaX (D7Z54_31825, A0A3R9P3D0), coaX (D7Z54_28105, A0A428MV73)
  (R)-pantothenate + ATP = (R)-4'-phosphopantothenate + ADP + H(+) [RHEA:16373]
Step 3 of 5: phosphopantothenoylcysteine decarboxylase (EC 4.1.1.36); phosphopantothenate--cysteine ligase (CTP) (EC 6.3.2.5). Genes: coaBC (D7Z54_21185, A0A3R9PIF6), coaBC (D7Z54_21570, A0A428MZ17)
  N-[(R)-4-phosphopantothenoyl]-L-cysteine + H(+) = (R)-4'-phosphopantetheine + CO2 [RHEA:16793]
  (R)-4'-phosphopantothenate + L-cysteine + CTP = N-[(R)-4-phosphopantothenoyl]-L-cysteine + CMP + diphosphate + H(+) [RHEA:19397]
Step 4 of 5: pantetheine-phosphate adenylyltransferase (EC 2.7.7.3). Genes: coaD (D7Z54_22760, A0A3R9QI22), coaD (D7Z54_30410, A0A3R9WMK8)
  (R)-4'-phosphopantetheine + ATP + H(+) = 3'-dephospho-CoA + diphosphate [RHEA:19801]
Step 5 of 5: dephospho-CoA kinase (EC 2.7.1.24). Genes: coaE (D7Z54_07045, A0A3R9Q5Y5), coaE (D7Z54_13205, A0A428N3F0)
  3'-dephospho-CoA + ATP = ADP + CoA + H(+) [RHEA:18245]
